# C5-Branched dibasic acid metabolism - Stomatobaculum sp. F0698
KEGG pathway stom00660
Organism: Stomatobaculum sp. F0698 (Prokaryotes > Bacteria > Clostridia > Stomatobaculum)
Projected from a reference pathway through KEGG orthologs, so not all of it need apply to this organism.
Class: Metabolism > Carbohydrate metabolism

Isoleucine biosynthesis, pyruvate => 2-oxobutanoate (module M00535, partly present)
1. Pyruvate => (R)-2-Methylmalate. Reaction R07399. No gene is listed for this step.
2. (R)-2-Methylmalate <=> 2-Methylmaleate. (R)-2-Methylmalate <=> 2-Methylmaleate + H2O (R03896, EC 4.2.1.35). Catalysed by 3-isopropylmalate/(R)-2-methylmalate dehydratase large subunit: QU660_07260, QU660_07270; 3-isopropylmalate/(R)-2-methylmalate dehydratase small subunit: QU660_07265, leuD (QU660_07275).
3. 2-Methylmaleate <=> D-erythro-3-Methylmalate. 2-Methylmaleate + H2O <=> D-erythro-3-Methylmalate (R03898, EC 4.2.1.35). Catalysed by 3-isopropylmalate/(R)-2-methylmalate dehydratase large subunit: QU660_07260, QU660_07270; 3-isopropylmalate/(R)-2-methylmalate dehydratase small subunit: QU660_07265, leuD.
4. D-erythro-3-Methylmalate <=> 2-Oxobutanoate. 2-Oxobutanoate + CO2 + NADH + H+ <=> D-erythro-3-Methylmalate + NAD+ (R00994, EC 1.1.1.85). Catalysed by 3-isopropylmalate dehydrogenase: leuB (QU660_07385).

Further reactions
  Pyruvate => (S)-2-Acetolactate. (S)-2-Acetolactate + CO2 <=> 2 Pyruvate (R00226, EC 2.2.1.6). Catalysed by acetolactate synthase I/II/III large subunit: QU660_01445, ilvB (QU660_07375), ilvB (QU660_09620); acetolactate synthase I/III small subunit: ilvN (QU660_05055), ilvN (QU660_09615).
